Gut microbiome atlas model msp_0354: Phenylalanine metabolism
Organism: unclassified Christensenellaceae-Catabacteriaceae (metagenomic species pangenome msp_0354)
3 reactions.
The model file names no subsystems; reactions are grouped by the subsystem or pathway that their identifiers have in BiGG, VMH, KEGG or MetaCyc, so a group may be only a fragment of its pathway.

- 2-Oxoglutarate + L-Phenylalanine <-> L-Glutamate + Phenylpyruvate in the cytosol. L-Phenylalanine:2-oxoglutarate aminotransferase (EC 2.6.1.1, 2.6.1.1, 2.6.1.9, 2.6.1.5, 2.6.1.57, 2.6.1.58, 2.6.1.9), no gene assigned.
- NADH + H+ + (E)-Cinnamate -> NAD + Phenylpropanoate in the cytosol. Phenylpropanoate:NAD+ delta2-oxidoreductase (EC 1.3.1.31), no gene assigned.
- ATP + CoA + PACT -> PPi + AMP + Phenylacetyl-CoA in the cytosol. Phenylacetate:CoA ligase (EC 6.2.1.30), no gene assigned.